L-histidine biosynthesis in Dissoconium aciculare CBS 342.82

Class: Amino-acid biosynthesis. Proteins placed by automatic annotation (unreviewed entries).

Sub-pathway: L-histidine from 5-phospho-alpha-D-ribose 1-diphosphate
Step 1 of 9: ATP phosphoribosyltransferase (EC 2.4.2.17). Genes: K489DRAFT_378643 (A0A6J3MBM1)
  1-(5-phospho-beta-D-ribosyl)-ATP + diphosphate = 5-phospho-alpha-D-ribose 1-diphosphate + ATP [RHEA:18473]
Step 3 of 9: phosphoribosyl-AMP cyclohydrolase (EC 3.5.4.19); phosphoribosyl-ATP diphosphatase (EC 3.6.1.31); histidinol dehydrogenase (EC 1.1.1.23). Genes: K489DRAFT_377621 (A0A6J3MB50)
  1-(5-phospho-beta-D-ribosyl)-5'-AMP + H2O = 1-(5-phospho-beta-D-ribosyl)-5-[(5-phospho-beta-D-ribosylamino)methylideneamino]imidazole-4-carboxamide [RHEA:20049]
  1-(5-phospho-beta-D-ribosyl)-ATP + H2O = 1-(5-phospho-beta-D-ribosyl)-5'-AMP + diphosphate + H(+) [RHEA:22828]
  L-histidinol + 2 NAD(+) + H2O = L-histidine + 2 NADH + 3 H(+) [RHEA:20641]
Step 4 of 9: 1-(5-phosphoribosyl)-5-[(5-phosphoribosylamino)methylideneamino]imidazole-4-carboxamide isomerase (EC 5.3.1.16). Genes: K489DRAFT_316116 (A0A6J3M9B3)
  1-(5-phospho-beta-D-ribosyl)-5-[(5-phospho-beta-D-ribosylamino)methylideneamino]imidazole-4-carboxamide = 5-[(5-phospho-1-deoxy-D-ribulos-1-ylimino)methylamino]-1-(5-phospho-beta-D-ribosyl)imidazole-4-carboxamide [RHEA:15469]
Step 5 of 9: imidazole glycerol-phosphate synthase (EC 4.3.2.10); glutaminase (EC 3.5.1.2). Genes: K489DRAFT_378444 (A0A6J3M7S9)
  5-[(5-phospho-1-deoxy-D-ribulos-1-ylimino)methylamino]-1-(5-phospho-beta-D-ribosyl)imidazole-4-carboxamide + L-glutamine = D-erythro-1-(imidazol-4-yl)glycerol 3-phosphate + 5-amino-1-(5-phospho-beta-D-ribosyl)imidazole-4-carboxamide + L-glutamate + H(+) [RHEA:24793]
  L-glutamine + H2O = L-glutamate + NH4(+) [RHEA:15889]
Step 6 of 9: imidazoleglycerol-phosphate dehydratase (EC 4.2.1.19). Genes: K489DRAFT_375017 (A0A6J3MGE7)
  D-erythro-1-(imidazol-4-yl)glycerol 3-phosphate = 3-(imidazol-4-yl)-2-oxopropyl phosphate + H2O [RHEA:11040]
Step 8 of 9: histidinol-phosphatase (EC 3.1.3.15). Genes: K489DRAFT_379098 (A0A6J3M9D5)
  L-histidinol phosphate + H2O = L-histidinol + phosphate [RHEA:14465]
